Pathway: Vitamin B6 metabolism - Candidatus Melainabacteria bacterium MEL.A1
KEGG pathway mbf00750
Organism: Candidatus Melainabacteria bacterium MEL.A1 (Prokaryotes > Bacteria > Melainabacteria > unclassified Melainabacteria)
The steps and any description are KEGG's general ones. This genome's genes are matched to them by orthology.
Class: Metabolism > Metabolism of cofactors and vitamins

[Reactions]
  3-Amino-2-oxopropyl phosphate => Pyridoxine phosphate. 3-Amino-2-oxopropyl phosphate + 1-Deoxy-D-xylulose 5-phosphate <=> Pyridoxine phosphate + Orthophosphate + 2 H2O (R05838, EC 2.6.99.2). Catalysed by pyridoxine 5-phosphate synthase: BHV42_08315.
  O-Phospho-4-hydroxy-L-threonine => 4-Hydroxy-L-threonine. O-Phospho-4-hydroxy-L-threonine + H2O <=> 4-Hydroxy-L-threonine + Orthophosphate (R05086, EC 4.2.3.1). Catalysed by threonine synthase: BHV42_05165.
